Transport in Marinobacterium georgiense DSM 11526
Subsystem of EMBL GEMs Marinobacterium georgiense DSM 11526, a genome-scale metabolic model of Marinobacterium georgiense DSM 11526. It holds 51 reactions and 59 genes.
The model file names no subsystems; reactions are grouped by the subsystem or pathway that their identifiers have in BiGG, VMH, KEGG or MetaCyc, so a group may be only a fragment of its pathway.

reaction | equation | compartment | EC | gene rule | PMID
2PGLYCt6: 2 Phosphoglycolate transport inout via proton symport | H+ [extracellular space] + 2-Phosphoglycolate [extracellular space] <-> 2-Phosphoglycolate [cytosol] + H+ [cytosol] | several | - | - | -
ABTt_1: L arabinitol transport via passive diffusion | L Arabinitol [extracellular space] <-> L Arabinitol [cytosol] | several | - | - | -
ALAabc: L-alanine transport via ABC system | ATP [cytosol] + H2O [cytosol] + L-Alanine [extracellular space] -> ADP [cytosol] + L-Alanine [cytosol] + H+ [cytosol] + Phosphate [cytosol] | several | - | WP_091827270.1 and WP_091827271.1 and WP_091827272.1 and WP_091827273.1 and WP_091827274.1 | -
CD2t4: Cadminum transport out via antiport | Cadmium [cytosol] + H+ [extracellular space] + Potassium [extracellular space] -> H+ [cytosol] + Potassium [cytosol] + Cadmium [extracellular space] | several | - | - | -
CITt12: Citrate transport in via Ni complex | Citrate [extracellular space] + H+ [extracellular space] + Nickel [extracellular space] -> Citrate [cytosol] + H+ [cytosol] + Nickel [cytosol] | several | - | - | -
CYSGLYt2ir: Cys Gly transport in via symport | Cys-Gly [extracellular space] + H+ [extracellular space] -> Cys-Gly [cytosol] + H+ [cytosol] | several | - | - | -
CYSTabc: L cystine transport via ABC system | ATP [cytosol] + H2O [cytosol] + L-Cystathionine [extracellular space] -> ADP [cytosol] + L-Cystathionine [cytosol] + H+ [cytosol] + Phosphate [cytosol] | several | - | - | -
DALAt2r: D-alanine transport via proton symport | D-Alanine [extracellular space] + H+ [extracellular space] <-> D-Alanine [cytosol] + H+ [cytosol] | several | - | WP_091826935.1 | -
ETHAt6: Ethanolamine transport inout via proton symport | Ethanolamine [extracellular space] + H+ [extracellular space] -> Ethanolamine [cytosol] + H+ [cytosol] | several | - | WP_091827165.1 | -
FE2abc: Iron (II) transport via ABC system | ATP [cytosol] + H2O [cytosol] + Fe2+ [extracellular space] -> ADP [cytosol] + Fe2+ [cytosol] + H+ [cytosol] + Phosphate [cytosol] | several | - | WP_091826479.1 or (WP_091821458.1 and WP_091821885.1) | -
FE3abc: Iron (III) transport via ABC system | ATP [cytosol] + H2O [cytosol] + Fe3+ [extracellular space] -> ADP [cytosol] + Fe3+ [cytosol] + H+ [cytosol] + Phosphate [cytosol] | several | 3.6.3.30 | (WP_091821458.1 and WP_091821885.1) or (WP_091822156.1 and WP_091822159.1 and WP_091822163.1) or (WP_091822156.1 and WP_091822159.1 and WP_091827710.1) or (WP_091822156.1 and WP_091822163.1 and WP_091822861.1) or (WP_091822156.1 and WP_091822861.1 and WP_091827710.1) | -
FRUpts: D-fructose transport via PEP:Pyr PTS | Phosphoenolpyruvate [cytosol] + D-Fructose [extracellular space] -> D-Fructose 1-phosphate [cytosol] + Pyruvate [cytosol] | several | - | WP_091821745.1 or (WP_091821745.1 and WP_091821750.1 and WP_091826525.1) | -
GALTpts: Galactitol transport via PEP:Pyr PTS | Phosphoenolpyruvate [cytosol] + Galactitol [extracellular space] -> Galactitol 1-phosphate [cytosol] + Pyruvate [cytosol] | several | - | - | -
GALURt2r: D-galacturonate transport via proton symport, reversible | D-Galacturonate [extracellular space] + H+ [extracellular space] <-> D-Galacturonate [cytosol] + H+ [cytosol] | several | - | WP_091821989.1 | -
GLCURt2r: D-glucuronate transport via proton symport, reversible | D-Glucuronate [extracellular space] + H+ [extracellular space] <-> D-Glucuronate [cytosol] + H+ [cytosol] | several | - | WP_091821989.1 | -
GLUabc: L-glutamate transport via ABC system | ATP [cytosol] + H2O [cytosol] + L-Glutamate [extracellular space] -> ADP [cytosol] + L-Glutamate [cytosol] + H+ [cytosol] + Phosphate [cytosol] | several | 3.6.3.21 | WP_091823557.1 and WP_091824605.1 | -
GLYBt2r: Glycine betaine transport via proton symport, reversible | Glycine betaine [extracellular space] + H+ [extracellular space] <-> Glycine betaine [cytosol] + H+ [cytosol] | several | - | WP_091823608.1 or WP_091826857.1 | -
HDCAt2: Hexadecanoate transport via proton symport | H+ [extracellular space] + Hexadecanoate (n-C16:0) [extracellular space] -> H+ [cytosol] + Hexadecanoate (n-C16:0) [cytosol] | several | - | WP_091827601.1 | -
HDCAt2pp: Hexadecanoate transport via proton symport | H+ [periplasm] + Hexadecanoate (n-C16:0) [periplasm] -> H+ [cytosol] + Hexadecanoate (n-C16:0) [cytosol] | several | - | WP_091824326.1 or WP_091827601.1 | -
HISt2r: L histidine reversible transport via proton symport | H+ [extracellular space] + L-Histidine [extracellular space] <-> H+ [cytosol] + L-Histidine [cytosol] | several | - | - | -
ILEabc: L-isoleucine transport via ABC system | ATP [cytosol] + H2O [cytosol] + L-Isoleucine [extracellular space] -> ADP [cytosol] + H+ [cytosol] + L-Isoleucine [cytosol] + Phosphate [cytosol] | several | - | WP_091827270.1 and WP_091827271.1 and WP_091827272.1 and WP_091827273.1 and WP_091827274.1 | -
ILEt2r: L isoleucine reversible transport via proton symport | H+ [extracellular space] + L-Isoleucine [extracellular space] <-> H+ [cytosol] + L-Isoleucine [cytosol] | several | - | WP_091823294.1 and WP_091823297.1 | -
Kt1: Potassium transport via uniport (facilitated diffusion) | Potassium [extracellular space] -> Potassium [cytosol] | several | - | WP_091821513.1 | -
LEUabc: L-leucine transport via ABC system | ATP [cytosol] + H2O [cytosol] + L-Leucine [extracellular space] -> ADP [cytosol] + H+ [cytosol] + L-Leucine [cytosol] + Phosphate [cytosol] | several | - | WP_091827270.1 and WP_091827271.1 and WP_091827272.1 and WP_091827273.1 and WP_091827274.1 | -
LEUt2r: L leucine reversible transport via proton symport | H+ [extracellular space] + L-Leucine [extracellular space] <-> H+ [cytosol] + L-Leucine [cytosol] | several | - | WP_091823294.1 and WP_091823297.1 | -
LYSt3r: L lysine transport out via proton antiport reversible | L-Lysine [cytosol] + H+ [extracellular space] -> H+ [cytosol] + L-Lysine [extracellular space] | several | - | WP_091828094.1 | -
MGt5: Magnesium transport in/out via permease (no H+) | Magnesium [extracellular space] -> Magnesium [cytosol] | several | - | WP_091821753.1 | -
NADHNQR: NADH: quinone oxidoreductas, NQR-type | 4 H+ [cytosol] + Sodium [cytosol] + NADH [cytosol] + Ubiquinone-8 [cytosol] -> NAD+ [cytosol] + Ubiquinol-8 [cytosol] + 3 H+ [periplasm] + Sodium [periplasm] | several | - | WP_091824365.1 and WP_091824368.1 and WP_091824370.1 and WP_091824373.1 and WP_091824376.1 and WP_091824379.1 | -
NAt3_2: Sodium proton antiporter (H:NA is 2) | Sodium [cytosol] + 2 H+ [extracellular space] -> 2 H+ [cytosol] + Sodium [extracellular space] | several | - | WP_091824508.1 | -
NH4tpp_1: Ammonia ireversible transport (periplasm) | H+ [periplasm] + Ammonium [periplasm] -> H+ [cytosol] + Ammonium [cytosol] | several | - | WP_091826130.1 or WP_091827243.1 | -
NO2t2r: Nitrite transport in via proton symport, reversible | H+ [extracellular space] + Nitrite [extracellular space] <-> H+ [cytosol] + Nitrite [cytosol] | several | - | - | -
NO3t3: Nitrate transport in via proton symport | Nitrate [cytosol] + H+ [extracellular space] -> H+ [cytosol] + Nitrate [extracellular space] | several | - | - | -
OAO5t3pp: O-antigen unit (O5) translocase | H+ [periplasm] + Undecaprenyl diphosphate galactose-rhamnose-mannose-abequose-acetyl [cytosol] -> H+ [cytosol] + Undecaprenyl diphosphate galactose-rhamnose-mannose-abequose-acetyl [periplasm] | several | - | - | -
OAO5t3ex: O-antigen unit (O5) translocase | Undecaprenyl diphosphate galactose-rhamnose-mannose-abequose-acetyl [periplasm] -> Undecaprenyl diphosphate galactose-rhamnose-mannose-abequose-acetyl [extracellular space] | several | - | - | -
OCDCAt2: Octadecanoate transport via proton symport | H+ [extracellular space] + Octadecanoate (n-C18:0) [extracellular space] -> H+ [cytosol] + Octadecanoate (n-C18:0) [cytosol] | several | - | WP_091827601.1 | -
OCDCAt2pp: Octadecanoate transport via proton symport | H+ [periplasm] + Octadecanoate (n-C18:0) [periplasm] -> H+ [cytosol] + Octadecanoate (n-C18:0) [cytosol] | several | - | WP_091823662.1 | -
OCDCEAt2pp: Octadecenoate transport via proton symport | H+ [periplasm] + Octadecenoate (n-C18:1) [periplasm] -> H+ [cytosol] + Octadecenoate (n-C18:1) [cytosol] | several | - | WP_091823662.1 | -
PACt2r | H+ [extracellular space] + Phenylacetic acid [extracellular space] <-> H+ [cytosol] + Phenylacetic acid [cytosol] | several | - | - | -
PIabc: Phosphate transport via ABC system | ATP [cytosol] + H2O [cytosol] + Phosphate [extracellular space] -> ADP [cytosol] + H+ [cytosol] + 2 Phosphate [cytosol] | several | 3.6.3.27 | WP_091826218.1 | -
PIt7: Phosphate transport in/out via three Na+ symporter | 3 Sodium [extracellular space] + Phosphate [extracellular space] -> 3 Sodium [cytosol] + Phosphate [cytosol] | several | - | WP_091825447.1 | -
PTRCabc: Putrescine transport via ABC system | ATP [cytosol] + H2O [cytosol] + Putrescine [extracellular space] -> ADP [cytosol] + H+ [cytosol] + Phosphate [cytosol] + Putrescine [cytosol] | several | 3.6.3.31 | WP_091827918.1 and WP_091827919.1 and WP_091827920.1 and WP_091827941.1 | -
AGMPTRCtpp: Agmatine/putrescine antiporter (periplasm) | Putrescine [cytosol] + Agmatine [periplasm] <-> Agmatine [cytosol] + Putrescine [periplasm] | several | - | WP_091827264.1 | -
RNF: Ferredoxin:NAD oxidoreductase ( 2 protons traslocation) | 3 H+ [cytosol] + NAD+ [cytosol] + Ferredoxin (reduced form 4:2) [cytosol] -> NADH [cytosol] + 2 H+ [extracellular space] + Ferredoxin (oxidized form 4:2) [cytosol] | several | - | WP_091827126.1 and WP_091827127.1 and WP_091827128.1 and WP_091827129.1 and WP_091827130.1 and WP_091827131.1 | -
SO4t2: Sulfate transport in via proton symport | H+ [extracellular space] + Sulfate [extracellular space] -> H+ [cytosol] + Sulfate [cytosol] | several | - | WP_091827098.1 or WP_091828205.1 | -
St: Sulfur diffusion | Sulfur [extracellular space] <-> Sulfur [cytosol] | several | - | none (spontaneous) | -
SULabc: Sulfate transport via ABC system | ATP [cytosol] + H2O [cytosol] + Sulfate [extracellular space] -> ADP [cytosol] + H+ [cytosol] + Phosphate [cytosol] + Sulfate [cytosol] | several | 3.6.3.25 | WP_091828205.1 or (WP_091827099.1 and WP_091827100.1 and WP_091827101.1 and WP_091827147.1) | -
THMt6: Thymine transport inout via proton symport | H+ [extracellular space] + Thymine [extracellular space] <-> H+ [cytosol] + Thymine [cytosol] | several | - | - | -
TSULabc: Thiosulfate transport via ABC system | ATP [cytosol] + H2O [cytosol] + Thiosulfate [extracellular space] -> ADP [cytosol] + H+ [cytosol] + Phosphate [cytosol] + Thiosulfate [cytosol] | several | 3.6.3.25 | WP_091828205.1 or (WP_091827099.1 and WP_091827100.1 and WP_091827101.1 and WP_091827147.1) | -
TTDCAt2: Tetradecanoate transport via proton symport | H+ [extracellular space] + Tetradecanoate (n-C14:0) [extracellular space] -> H+ [cytosol] + Tetradecanoate (n-C14:0) [cytosol] | several | - | WP_091827601.1 | -
VALabc: L-valine transport via ABC system | ATP [cytosol] + H2O [cytosol] + L-Valine [extracellular space] -> ADP [cytosol] + H+ [cytosol] + Phosphate [cytosol] + L-Valine [cytosol] | several | - | WP_091827270.1 and WP_091827271.1 and WP_091827272.1 and WP_091827273.1 and WP_091827274.1 | -
VALt2r: L valine reversible transport via proton symport | H+ [extracellular space] + L-Valine [extracellular space] <-> H+ [cytosol] + L-Valine [cytosol] | several | - | WP_091823294.1 and WP_091823297.1 | -